Regulon: Sevir.8G034300 targets
Species: Setaria viridis
Database: PlantRegMap
Method: promoter motif matches that lie in conserved elements or pass the FunTFBS conservation filter

Targets with a functional binding site (FunTFBS) (10):
Sevir.3G115100, Sevir.8G029200, Sevir.3G412600, Sevir.5G090200, Sevir.1G370200, Sevir.3G230400, Sevir.4G277000, Sevir.2G300000, Sevir.3G371600, Sevir.3G352500

Targets with a motif in a conserved element (31):
Sevir.9G144900 Sevir.9G159500 Sevir.4G032800 Sevir.1G297800 Sevir.9G339100 Sevir.9G339700 Sevir.4G290700 Sevir.3G373700 Sevir.9G197900 Sevir.5G256000 Sevir.3G144400 Sevir.1G140500 Sevir.1G028100 Sevir.2G139600 Sevir.3G373800 Sevir.1G012800 Sevir.6G207500 Sevir.1G138400 Sevir.5G161600 Sevir.9G474300 Sevir.6G201400 Sevir.5G266800 Sevir.8G143000 Sevir.6G045200 Sevir.3G174200
Sevir.5G303600 Sevir.9G382600 Sevir.1G319800 Sevir.7G177100 Sevir.2G139500 Sevir.5G165800
